Dimethylallyl diphosphate biosynthesis in Halomonas beimenensis

Class: Isoprenoid biosynthesis. Proteins placed by automatic annotation (unreviewed entries).

Sub-pathway: dimethylallyl diphosphate from (2E)-4-hydroxy-3-methylbutenyl diphosphate
Step 1 of 1: 4-hydroxy-3-methylbut-2-enyl diphosphate reductase (EC 1.17.7.4). Genes: ispH (BEI_3335, A0A291PBR5)
  isopentenyl diphosphate + 2 oxidized [2Fe-2S]-[ferredoxin] + H2O = (2E)-4-hydroxy-3-methylbut-2-enyl diphosphate + 2 reduced [2Fe-2S]-[ferredoxin] + 2 H(+) [RHEA:24488]
  dimethylallyl diphosphate + 2 oxidized [2Fe-2S]-[ferredoxin] + H2O = (2E)-4-hydroxy-3-methylbut-2-enyl diphosphate + 2 reduced [2Fe-2S]-[ferredoxin] + 2 H(+) [RHEA:24825]
